Coenzyme metabolism > molybdenum cofactor biosynthesis > modification
Beta vulgaris, MapMan bin assignment (PLAZA 5.0)

Identifier: 7.1.4
Parent bin: Coenzyme metabolism > molybdenum cofactor biosynthesis
Child terms with annotated genes: Coenzyme metabolism > molybdenum cofactor biosynthesis > modification > molybdopterin sulfurase (ABA3) (1)

Coenzyme metabolism > molybdenum cofactor biosynthesis > modification > molybdopterin sulfurase (ABA3) (1):
EL10Ac9g21866
